Dimethylallyl diphosphate biosynthesis in Streptomyces lincolnensis

Class: Isoprenoid biosynthesis. Proteins placed by automatic annotation (unreviewed entries).

Sub-pathway: dimethylallyl diphosphate from (2E)-4-hydroxy-3-methylbutenyl diphosphate
Step 1 of 1: 4-hydroxy-3-methylbut-2-enyl diphosphate reductase (EC 1.17.7.4). Genes: ispH (SLINC_5440, A0A1B1MGH3)
  isopentenyl diphosphate + 2 oxidized [2Fe-2S]-[ferredoxin] + H2O = (2E)-4-hydroxy-3-methylbut-2-enyl diphosphate + 2 reduced [2Fe-2S]-[ferredoxin] + 2 H(+) [RHEA:24488]
  dimethylallyl diphosphate + 2 oxidized [2Fe-2S]-[ferredoxin] + H2O = (2E)-4-hydroxy-3-methylbut-2-enyl diphosphate + 2 reduced [2Fe-2S]-[ferredoxin] + 2 H(+) [RHEA:24825]

Sub-pathway: dimethylallyl diphosphate from isopentenyl diphosphate
Step 1 of 1: isopentenyl-diphosphate Delta-isomerase (EC 5.3.3.2). Genes: idi (SLINC_7187, A0A1B1MLC8)
  isopentenyl diphosphate = dimethylallyl diphosphate [RHEA:23284]
